Cell cycle organisation > cytokinesis
Medicago truncatula, MapMan bin assignment (PLAZA 5.0)

Identifier: 13.4
Parent bin: Cell cycle organisation
Child terms with annotated genes: Cell cycle organisation > cytokinesis > preprophase microtubule organization (23); Cell cycle organisation > cytokinesis > cell-plate formation (28); Cell cycle organisation > cytokinesis > phragmoplast microtubule organization (13); Cell cycle organisation > cytokinesis > phragmoplast disassembly (16); Cell cycle organisation > cytokinesis > endoplasmic reticulum (ER) reorganisation (22)

Cell cycle organisation > cytokinesis > preprophase microtubule organization (23):
- Medtr1g069165
- Medtr1g082940
- Medtr1g094165
- Medtr1g111270
- Medtr1g116240
- Medtr2g010760
- Medtr2g082570
- Medtr3g026110
- Medtr3g099880
- Medtr4g081390
- Medtr4g092140
- Medtr4g119230
- Medtr5g037200
- Medtr5g066650
- Medtr6g015370
- Medtr6g084690
- Medtr7g015120
- Medtr7g099480
- Medtr7g107310
- Medtr7g113510
- Medtr8g023010
- Medtr8g062430
- Medtr8g085610

Cell cycle organisation > cytokinesis > cell-plate formation (28):
- Medtr5g012010
- Medtr8g027675
- Medtr7g451010
- Medtr1g032550
- Medtr2g436870
- Medtr4g101890
- Medtr2g093800
- Medtr8g009510
- Medtr4g023610
- Medtr4g099140
- Medtr1g066460
- Medtr5g011390
- Medtr1g047720
- Medtr4g022570
- Medtr8g099550
- Medtr5g011790
- Medtr7g058640
- Medtr4g102120
- Medtr8g105580
- Medtr7g100980
- Medtr4g098920
- Medtr3g110405
- Medtr4g083490
- Medtr2g028790
- Medtr1g115375
- Medtr5g009150
- Medtr7g058900
- Medtr2g048210

Cell cycle organisation > cytokinesis > phragmoplast microtubule organization (13):
Medtr0036s0210, Medtr1g048630, Medtr1g075680, Medtr1g076700, Medtr2072s0010, Medtr2g020380, Medtr2g087840, Medtr4g087040, Medtr4g108330, Medtr4g123730, Medtr5g016520, Medtr5g093860, Medtr6g061690

Cell cycle organisation > cytokinesis > phragmoplast disassembly (16):
- Medtr1g105290
- Medtr2g012630
- Medtr2g040510
- Medtr4g011810
- Medtr4g061130
- Medtr4g061320
- Medtr4g087620
- Medtr4g124650
- Medtr4g125800
- Medtr5g010030
- Medtr6g004040
- Medtr6g090470
- Medtr7g078690
- Medtr7g113490
- Medtr8g028720
- Medtr8g098845

Cell cycle organisation > cytokinesis > endoplasmic reticulum (ER) reorganisation (22):
Medtr0260s0030, Medtr1g010010, Medtr1g099500, Medtr1g107445, Medtr1g109630, Medtr2g020820, Medtr2g029300, Medtr2g029340, Medtr3g062910, Medtr3g108690, Medtr3g449880, Medtr4g014700, Medtr4g118510, Medtr5g018080, Medtr5g018110, Medtr5g018190, Medtr5g018250, Medtr5g090340, Medtr6g012460, Medtr8g016310, Medtr8g028450, Medtr8g099060
